# Galactose metabolism - Providencia sp. TYF-12
KEGG pathway prov00052
Organism: Providencia sp. TYF-12 (Prokaryotes > Bacteria > Enterobacteria > Providencia)
The steps and any description are KEGG's general ones. This genome's genes are matched to them by orthology.
Only part of this genome's gene assignments is listed here.
Class: Metabolism > Carbohydrate metabolism

Galactose degradation, Leloir pathway, galactose => alpha-D-glucose-1P (module M00632, partly present)
(1) D-Galactose => alpha-D-Galactose. Reaction R10619.
(2) alpha-D-Galactose => alpha-D-Galactose 1-phosphate. ATP + alpha-D-Galactose <=> ADP + alpha-D-Galactose 1-phosphate (R01092, EC 2.7.1.6). Catalysed by galactokinase: galK (ABE954_07400).
(3) alpha-D-Galactose 1-phosphate + UDP-glucose <=> UDP-alpha-D-galactose + D-Glucose 1-phosphate. Reaction R00955.
(4) UDP-alpha-D-galactose <=> UDP-glucose. UDP-glucose <=> UDP-alpha-D-galactose (R00291, EC 5.1.3.2). Catalysed by UDP-glucose 4-epimerase: galE (ABE954_07390), galE (ABE954_21450).

Further reactions
* D-Tagatose 6-phosphate <=> D-Tagatose 1,6-bisphosphate. D-Tagatose 6-phosphate + ATP <=> D-Tagatose 1,6-bisphosphate + ADP (R03236, EC 2.7.1.11). Catalysed by 6-phosphofructokinase 1: pfkA (ABE954_21335).
* D-Tagatose 6-phosphate <=> D-Tagatose 1,6-bisphosphate. CTP + D-Tagatose 6-phosphate <=> CDP + D-Tagatose 1,6-bisphosphate (R03237, EC 2.7.1.11). Catalysed by 6-phosphofructokinase 1: pfkA.
* D-Tagatose 6-phosphate <=> D-Tagatose 1,6-bisphosphate. UTP + D-Tagatose 6-phosphate <=> UDP + D-Tagatose 1,6-bisphosphate (R03238, EC 2.7.1.11). Catalysed by 6-phosphofructokinase 1: pfkA.
* D-Tagatose 6-phosphate <=> D-Tagatose 1,6-bisphosphate. ITP + D-Tagatose 6-phosphate <=> IDP + D-Tagatose 1,6-bisphosphate (R03239, EC 2.7.1.11). Catalysed by 6-phosphofructokinase 1: pfkA.
* D-Glucose 1-phosphate <=> UDP-glucose. UTP + D-Glucose 1-phosphate <=> Diphosphate + UDP-glucose (R00289, EC 2.7.7.9). Catalysed by UTP--glucose-1-phosphate uridylyltransferase: galU (ABE954_10655).
* D-Glucose 1-phosphate <=> alpha-D-Glucose 6-phosphate (R00959, EC 5.4.2.2). Catalysed by phosphoglucomutase: pgm (ABE954_14895).
* N-Acetyl-D-galactosamine => N-Acetyl-D-galactosamine 6-phosphate. N-Acetyl-D-galactosamine + Protein N(pi)-phospho-L-histidine <=> N-Acetyl-D-galactosamine 6-phosphate + Protein histidine (R08366, EC 2.7.1.-). Catalysed by N-acetylgalactosamine PTS system EIIA component: agaF (ABE954_06390); N-acetylgalactosamine PTS system EIIB component: agaV (ABE954_06375); N-acetylgalactosamine PTS system EIIC component: agaW (ABE954_06380).
* D-Galactosamine => D-Galactosamine 6-phosphate. D-Galactosamine + Protein N(pi)-phospho-L-histidine <=> D-Galactosamine 6-phosphate + Protein histidine (R08367, EC 2.7.1.-). Catalysed by N-acetylgalactosamine PTS system EIIA component: agaF.

Modules complete in this genome
* UDP-Gal biosynthesis, Gal => UDP-Gal (M00554)
